Organism: Calyptomena viridis. Proteins placed by automatic annotation (unreviewed entries).

Member: aldose 1-epimerase (EC 5.1.3.3). Genes: Galm (CALVIR_R03357, A0A851BXP9)
  alpha-D-glucose = beta-D-glucose [RHEA:10264]
  alpha-D-galactose = beta-D-galactose [RHEA:28675]
Member: hexokinase (EC 2.7.1.1); glucokinase (EC 2.7.1.2). Genes: Hk1_1 (CALVIR_R09772, A0A851BZR5), Hk3 (CALVIR_R13032, A0A851CRY0)
  D-glucose + ATP = D-glucose 6-phosphate + ADP + H(+) [RHEA:17825]
  a D-hexose + ATP = a D-hexose 6-phosphate + ADP + H(+) [RHEA:22740]
Member: hexokinase (EC 2.7.1.1); glucokinase (EC 2.7.1.2). Genes: Hk1_0 (CALVIR_R09769, A0A851C008), Hk2 (CALVIR_R04637, A0A851CQ38)
  D-glucose + ATP = D-glucose 6-phosphate + ADP + H(+) [RHEA:17825]
  a D-hexose + ATP = a D-hexose 6-phosphate + ADP + H(+) [RHEA:22740]
  D-fructose + ATP = D-fructose 6-phosphate + ADP + H(+) [RHEA:16125]
Member: hexokinase (EC 2.7.1.1); glucokinase (EC 2.7.1.2). Genes: Gck (CALVIR_R00340, A0A851C045)
  D-glucose + ATP = D-glucose 6-phosphate + ADP + H(+) [RHEA:17825]
  a D-hexose + ATP = a D-hexose 6-phosphate + ADP + H(+) [RHEA:22740]
  D-fructose + ATP = D-fructose 6-phosphate + ADP + H(+) [RHEA:16125]
  D-mannose + ATP = D-mannose 6-phosphate + ADP + H(+) [RHEA:11028]

Pathway: hexose metabolism (carbohydrate metabolism) in Calyptomena viridis.
